Organism: Polyporus arcularius HHB13444. Proteins placed by automatic annotation (unreviewed entries).

Sub-pathway: CDP-diacylglycerol from sn-glycerol 3-phosphate
Step 3 of 3: phosphatidate cytidylyltransferase (EC 2.7.7.41). Genes: K466DRAFT_594985 (A0A5C3PSE0)
  a 1,2-diacyl-sn-glycero-3-phosphate + CTP + H(+) = a CDP-1,2-diacyl-sn-glycerol + diphosphate [RHEA:16229]

Not placed at a step:
Other members. Genes: K466DRAFT_644893 (A0A5C3PJP3)

Pathway: CDP-diacylglycerol biosynthesis (phospholipid metabolism) in Polyporus arcularius HHB13444.
